One subsystem of Tomato (AsaLap/PlantGEMs), a genome-scale metabolic model of Solanum lycopersicum: 10 reactions and 54 genes.

- 1,2-Diacyl-sn-glycerol + ATP_c -> ADP_c + Phosphatidate in the cytosol. diacylglycerol kinase (ATDGK1) (EC 2.7.1.107), encoded by Solyc12g039180.2.1 or Solyc03g115370.3.1 or Solyc05g056420.4.1 or Solyc05g056420.4.1 or Solyc03g115370.3.1.
- 1-Acyl-sn-glycerol 3-phosphate + Acyl-CoA -> Phosphatidate + CoA_c in the cytosol. phospholipid/glycerol acyltransferase family protein (EC 2.3.1.51), encoded by Solyc07g005580.4.1.
- UDP-D-galactose + 1,2-Diacyl-sn-glycerol -> 1,2-Diacyl-3-beta-D-galactosyl-sn-glycerol + UDP in the cytosol. 1,2-diacylglycerol 3-beta-galactosyltransferase, putative / monogalactosyldiacylglycerol synthase, putative / MGDG synthase, putative (EC 2.4.1.46), encoded by Solyc12g009820.2.1 or Solyc07g007620.3.1 or Solyc12g009820.2.1 or Solyc07g007620.3.1 or Solyc08g006640.3.1.
- 3-D-Glucosyl-1,2-diacylglycerol + UDP-glucose -> Diglucosyl-diacylglycerol + UDP in the cytosol. xyloglucan fucosyltransferase, putative (FUT7) (EC 2.4.1.-), encoded by Solyc01g073750.4.1 or Solyc01g006370.3.1 or Solyc11g005980.3.1 or Solyc07g056260.4.1 or Solyc07g061920.4.1 or Solyc07g047920.3.1 or Solyc06g061210.4.1 or Solyc07g062540.3.1 or Solyc01g104040.4.1 or Solyc06g065240.3.1 or Solyc06g082490.4.1 or Solyc07g047920.3.1 or Solyc06g061210.4.1 or Solyc03g115830.2.1 or Solyc11g005980.3.1 or Solyc01g006370.3.1 or Solyc01g073750.4.1 or Solyc07g056260.4.1 or Solyc07g061920.4.1 or Solyc07g047920.3.1 or Solyc07g047920.3.1 or Solyc10g076800.2.1 or Solyc02g089440.3.1 or Solyc06g083310.3.1 or Solyc10g017600.3.1 or Solyc01g112210.3.1 or Solyc04g015270.3.1 or Solyc06g083310.3.1 or Solyc02g089440.3.1 or Solyc01g093970.4.1 or Solyc10g017600.3.1 or Solyc04g015270.3.1 or Solyc01g112210.3.1 or Solyc09g014300.3.1 or Solyc10g085100.2.1 or Solyc09g010770.3.1 or Solyc07g006330.2.1 or Solyc02g083260.3.1.
- HSO3- + UDP-glucose -> UDP-6-sulfoquinovose + H2O_c in the cytosol. UDP-sulfoquinovose synthase / sulfite:UDP-glucose sulfotransferase / sulfolipid biosynthesis protein (SQD1) (EC 3.13.1.1), encoded by Solyc08g063080.3.1.
- D-Glyceraldehyde + NAD+ + H2O_c -> D-Glycerate_c + NADH + H+_c in the cytosol. aldehyde dehydrogenase, mitochondrial (ALDH3) (EC 1.2.1.3), encoded by Solyc05g005700.4.1 or Solyc12g007030.3.1 or Solyc03g122310.4.1 or Solyc03g114150.3.1 or Solyc08g068190.3.1 or Solyc05g005700.4.1 or Solyc12g007030.3.1 or Solyc06g060250.3.1 or Solyc02g084640.4.1. Closed in the default model.
- 3-beta-D-Galactosyl-sn-glycerol + H2O_c -> Galactose + Glycerol in the cytosol. glycosyl hydrolase family 35 protein (EC 3.2.1.23), encoded by Solyc12g044880.2.1 or Solyc12g008840.2.1 or Solyc06g062580.3.1 or Solyc03g121540.3.1 or Solyc04g080840.3.1 or Solyc02g084720.3.1 or Solyc01g110000.3.1 or Solyc11g069270.2.1 or Solyc03g019890.3.1 or Solyc02g078950.4.1 or Solyc08g014480.4.1.
- Glycerol + ATP_c -> sn-Glycerol 3-phosphate + ADP_c in the cytosol. glycerol kinase, putative (EC 2.7.1.30), encoded by Solyc03g117490.4.1.
- Digalactosyl-diacylglycerol + H2O_c -> 1,2-Diacyl-3-beta-D-galactosyl-sn-glycerol + Galactose in the cytosol. alpha-galactosidase, putative / melibiase, putative / alpha-D-galactoside galactohydrolase, putative (EC 3.2.1.22), encoded by Solyc06g050130.3.1 or Solyc03g019790.3.1 or Solyc04g008730.3.1.
- Diacylglycerol + UDP-6-sulfoquinovose -> Sulfoquinovosyldiacylglycerol + UDP in the cytosol. UDP-sulfoquinovose:DAG sulfoquinovosyltransferase (sulfolipid synthase) (SQD2) (EC 2.4.1.-), encoded by Solyc01g073750.4.1 or Solyc01g006370.3.1 or Solyc11g005980.3.1 or Solyc07g056260.4.1 or Solyc07g061920.4.1 or Solyc07g047920.3.1 or Solyc06g061210.4.1 or Solyc07g062540.3.1 or Solyc01g104040.4.1 or Solyc06g065240.3.1 or Solyc06g082490.4.1 or Solyc07g047920.3.1 or Solyc06g061210.4.1 or Solyc03g115830.2.1 or Solyc11g005980.3.1 or Solyc01g006370.3.1 or Solyc01g073750.4.1 or Solyc07g056260.4.1 or Solyc07g061920.4.1 or Solyc07g047920.3.1 or Solyc07g047920.3.1 or Solyc10g076800.2.1 or Solyc02g089440.3.1 or Solyc06g083310.3.1 or Solyc10g017600.3.1 or Solyc01g112210.3.1 or Solyc04g015270.3.1 or Solyc06g083310.3.1 or Solyc02g089440.3.1 or Solyc01g093970.4.1 or Solyc10g017600.3.1 or Solyc04g015270.3.1 or Solyc01g112210.3.1 or Solyc09g014300.3.1 or Solyc10g085100.2.1 or Solyc09g010770.3.1 or Solyc07g006330.2.1 or Solyc02g083260.3.1.

Genes: Solyc03g117490.4.1, Solyc05g005700.4.1, Solyc12g007030.3.1, Solyc03g122310.4.1, Solyc03g114150.3.1, Solyc08g068190.3.1, Solyc06g060250.3.1, Solyc02g084640.4.1, Solyc12g039180.2.1, Solyc03g115370.3.1, Solyc05g056420.4.1, Solyc07g005580.4.1, Solyc12g009820.2.1, Solyc07g007620.3.1, Solyc08g006640.3.1, Solyc12g044880.2.1, Solyc12g008840.2.1, Solyc06g062580.3.1, Solyc03g121540.3.1, Solyc04g080840.3.1, Solyc02g084720.3.1, Solyc01g110000.3.1, Solyc11g069270.2.1, Solyc03g019890.3.1, Solyc02g078950.4.1, Solyc08g014480.4.1, Solyc01g073750.4.1, Solyc01g006370.3.1, Solyc11g005980.3.1, Solyc07g056260.4.1, Solyc07g061920.4.1, Solyc07g047920.3.1, Solyc06g061210.4.1, Solyc07g062540.3.1, Solyc01g104040.4.1, Solyc06g065240.3.1, Solyc06g082490.4.1, Solyc03g115830.2.1, Solyc10g076800.2.1, Solyc02g089440.3.1, Solyc06g083310.3.1, Solyc10g017600.3.1, Solyc01g112210.3.1, Solyc04g015270.3.1, Solyc01g093970.4.1, Solyc09g014300.3.1, Solyc10g085100.2.1, Solyc09g010770.3.1, Solyc07g006330.2.1, Solyc02g083260.3.1, Solyc06g050130.3.1, Solyc03g019790.3.1, Solyc04g008730.3.1, Solyc08g063080.3.1

Subsystem: Glycerolipid metabolism